# Homologous recombination - Enterococcus raffinosus
KEGG pathway eraf03440
Organism: Enterococcus raffinosus (Prokaryotes > Bacteria > Bacilli > Enterococcus)
Projected from a reference pathway through KEGG orthologs, so not all of it need apply to this organism.
Class: Genetic Information Processing > Replication and repair

Genes
* recJ (J9537_07440): single-stranded-DNA-specific exonuclease RecJ [K07462; EC 3.1.-.-]
* ssb (J9537_00040): single-stranded DNA-binding protein [K03111]
* ssb (J9537_00885): single-stranded DNA-binding protein [K03111]
* recF (J9537_00020): DNA replication/repair protein RecF [K03629]
* recO (J9537_04000): DNA repair protein RecO [K03584]
* recR (J9537_11455): recombination protein RecR [K06187]
* recA (J9537_00770): recombinase RecA [K03553]
* polA (J9537_08330): DNA polymerase I [K02335; EC 2.7.7.7]
* ruvA (J9537_13245): Holliday junction branch migration protein RuvA [K03550]
* ruvB (J9537_13240): Holliday junction branch migration DNA helicase RuvB [K03551; EC 5.6.2.4]
* recG (J9537_01520): ATP-dependent DNA helicase RecG [K03655; EC 5.6.2.4]
* J9537_05140: ATP-dependent RecD-like DNA helicase [K03581; EC 3.1.11.5]
* J9537_08800: DNA polymerase III subunit alpha [K02337; EC 2.7.7.7]
* J9537_09515: PolC-type DNA polymerase III [K03763; EC 2.7.7.7]
* dnaN (J9537_00010): DNA polymerase III subunit beta [K02338; EC 2.7.7.7]
* dnaX (J9537_11465): DNA polymerase III subunit gamma/tau [K02343; EC 2.7.7.7]
* holA (J9537_08020): DNA polymerase III subunit delta [K02340; EC 2.7.7.7]
* holB (J9537_11440): DNA polymerase III subunit delta' [K02341; EC 2.7.7.7]
* J9537_05530: 3'-5' exonuclease [K02342; EC 2.7.7.7]
* priA (J9537_13175): primosomal protein N' [K04066; EC 5.6.2.4]
